One subsystem of AGORA2 Corynebacterium provencense DSM 101074, a genome-scale metabolic model of Corynebacterium provencense DSM 101074, version 2.01: 10 reactions and 11 genes.

1. 3-deoxy-D-arabino-heptulosonate 7-phosphate synthetase, EC 4.1.2.15
   D-Erythrose 4-phosphate + H2O + Phosphoenolpyruvate -> 2-Dehydro-3-deoxy-D-arabino-heptonate 7-phosphate + phosphate  (cytosol)
   Genes: BN3906_RS12545

2. 3-dehydroquinate synthase, EC 4.2.3.4
   2-Dehydro-3-deoxy-D-arabino-heptonate 7-phosphate -> 3-Dehydroquinate + phosphate  (cytosol)
   Genes: BN3906_RS11830

3. 3-dehydroquinate dehydratase, irreversible, EC 4.2.1.10
   3-Dehydroquinate -> 3-Dehydroshikimate + H2O  (cytosol)
   Genes: BN3906_RS11835

4. shikimate dehydrogenase, EC 1.1.1.25
   3-Dehydroshikimate + H+ + NADPH <-> NADP+ + Shikimate  (cytosol)
   Genes: BN3906_RS11815

5. shikimate kinase, EC 2.7.1.71
   ATP + Shikimate -> ADP + H+ + Shikimate 5-phosphate  (cytosol)

6. 3-phosphoshikimate 1-carboxyvinyltransferase, EC 2.5.1.19
   Phosphoenolpyruvate + Shikimate 5-phosphate <-> 5-O-(1-Carboxyvinyl)-3-phosphoshikimate + phosphate  (cytosol)
   Genes: BN3906_RS02445

7. chorismate synthase, EC 4.2.3.5
   5-O-(1-Carboxyvinyl)-3-phosphoshikimate -> chorismate + phosphate  (cytosol)
   Genes: BN3906_RS11825

8. chorismate mutase, EC 5.4.99.5
   chorismate -> Prephenate  (cytosol)
   Genes: BN3906_RS02260

9. prephenate dehydratase, EC 4.2.1.51
   H+ + Prephenate -> CO2 + H2O + keto-phenylpyruvate  (cytosol)
   Genes: BN3906_RS02260

10. Phenylalanine Transaminase, EC 2.6.1.1, 2.6.1.42, 2.6.1.5, 2.6.1.57, 2.6.1.58, 2.6.1.9
   2-Oxoglutarate + L-phenylalanine <-> L-glutamate + keto-phenylpyruvate  (cytosol)
   Genes: (BN3906_RS12265 and BN3906_RS11030) or (BN3906_RS09440 or BN3906_RS13280)

Genes: BN3906_RS02260, BN3906_RS11825, BN3906_RS12545, BN3906_RS11830, BN3906_RS11835, BN3906_RS12265, BN3906_RS11030, BN3906_RS09440, BN3906_RS13280, BN3906_RS02445, BN3906_RS11815

Subsystem: Phenylalanine metabolism